Flavonoid biosynthesis in Gossypium trilobum

Class: Secondary metabolite biosynthesis. Proteins placed by automatic annotation (unreviewed entries).

Other members. Genes: Gotri_000343 (A0A7J9FB92)
